UMP biosynthesis via salvage pathway in Suttonella indologenes

Class: Pyrimidine metabolism. Proteins placed by automatic annotation (unreviewed entries).

Sub-pathway: UMP from uracil
Step 1 of 1: uracil phosphoribosyltransferase (EC 2.4.2.9). Genes: upp (NCTC10717_02012, A0A380N0D6)
  UMP + diphosphate = 5-phospho-alpha-D-ribose 1-diphosphate + uracil [RHEA:13017]
